# Xylene degradation - Paenarthrobacter sp. GOM3
KEGG pathway pago00622
Organism: Paenarthrobacter sp. GOM3 (Prokaryotes > Bacteria > Actinomycetota > Paenarthrobacter)
Derived from the reference map by orthology, which does not show that the pathway is active here.
Class: Metabolism > Xenobiotics biodegradation and metabolism

[Benzoate degradation, benzoate => catechol / methylbenzoate => methylcatechol (module M00551, complete in this genome)]
Step 1: Benzoate => (1R,6S)-1,6-Dihydroxycyclohexa-2,4-diene-1-carboxylate. Benzoate + NADH + H+ + Oxygen <=> (1R,6S)-1,6-Dihydroxycyclohexa-2,4-diene-1-carboxylate + NAD+ (R05621, EC 1.14.12.10). Catalysed by benzoate/toluate 1,2-dioxygenase subunit alpha: benA (IRJ34_09810); benzoate/toluate 1,2-dioxygenase subunit beta: benB (IRJ34_09815); benzoate/toluate 1,2-dioxygenase reductase component: benC (IRJ34_09820).
Step 2: (1R,6S)-1,6-Dihydroxycyclohexa-2,4-diene-1-carboxylate => Catechol. (1R,6S)-1,6-Dihydroxycyclohexa-2,4-diene-1-carboxylate + NAD+ <=> Catechol + NADH + CO2 + H+ (R00813, EC 1.3.1.25). Catalysed by dihydroxycyclohexadiene carboxylate dehydrogenase: IRJ34_09825.
Step 3: New starting compound: Toluate => cis-1,2-Dihydroxy-4-methylcyclohexa-3,5-diene-1-carboxylate. Toluate + Oxygen + NADH + H+ <=> cis-1,2-Dihydroxy-4-methylcyclohexa-3,5-diene-1-carboxylate + NAD+ (R05290, EC 1.14.12.-). Catalysed by benzoate/toluate 1,2-dioxygenase subunit alpha: benA; benzoate/toluate 1,2-dioxygenase subunit beta: benB; benzoate/toluate 1,2-dioxygenase reductase component: benC.
Step 4: cis-1,2-Dihydroxy-4-methylcyclohexa-3,5-diene-1-carboxylate => 4-Methylcatechol. cis-1,2-Dihydroxy-4-methylcyclohexa-3,5-diene-1-carboxylate + NAD+ <=> 4-Methylcatechol + CO2 + NADH + H+ (R05292, EC 1.3.1.67). Catalysed by dihydroxycyclohexadiene carboxylate dehydrogenase: IRJ34_09825.
Step 5: New starting compound: o-Toluate => 1,2-Dihydroxy-6-methylcyclohexa-3,5-dienecarboxylate. o-Toluate + Oxygen + NADH + H+ <=> 1,2-Dihydroxy-6-methylcyclohexa-3,5-dienecarboxylate + NAD+ (R05428, EC 1.14.12.-). Catalysed by benzoate/toluate 1,2-dioxygenase subunit alpha: benA; benzoate/toluate 1,2-dioxygenase subunit beta: benB; benzoate/toluate 1,2-dioxygenase reductase component: benC.
Step 6: 1,2-Dihydroxy-6-methylcyclohexa-3,5-dienecarboxylate => 2,3-Dihydroxytoluene. 1,2-Dihydroxy-6-methylcyclohexa-3,5-dienecarboxylate + NAD+ <=> 2,3-Dihydroxytoluene + NADH + CO2 + H+ (R05314, EC 1.3.1.68). Catalysed by dihydroxycyclohexadiene carboxylate dehydrogenase: IRJ34_09825.
Step 7: New starting compound: m-Methylbenzoate => 1,6-Dihydroxy-5-methylcyclohexa-2,4-dienecarboxylate. m-Methylbenzoate + NADH + Oxygen + H+ <=> 1,6-Dihydroxy-5-methylcyclohexa-2,4-dienecarboxylate + NAD+ (R05665, EC 1.14.12.-). Catalysed by benzoate/toluate 1,2-dioxygenase subunit alpha: benA; benzoate/toluate 1,2-dioxygenase subunit beta: benB; benzoate/toluate 1,2-dioxygenase reductase component: benC.
Step 8: 1,6-Dihydroxy-5-methylcyclohexa-2,4-dienecarboxylate => 2,3-Dihydroxytoluene. 1,6-Dihydroxy-5-methylcyclohexa-2,4-dienecarboxylate + NAD+ <=> 2,3-Dihydroxytoluene + CO2 + NADH + H+ (R05309, EC 1.3.1.-). Catalysed by dihydroxycyclohexadiene carboxylate dehydrogenase: IRJ34_09825.

[Further reactions]
- 4-Methylcatechol => 2-Hydroxy-5-methyl-cis,cis-muconic semialdehyde. 4-Methylcatechol + Oxygen <=> 2-Hydroxy-5-methyl-cis,cis-muconic semialdehyde (R05295, EC 1.13.11.2). Catalysed by catechol 2,3-dioxygenase: IRJ34_12330.
- Toluate => cis-1,2-Dihydroxy-4-methylcyclohexa-3,5-diene-1-carboxylate. Toluate + Oxygen + NADPH + H+ <=> cis-1,2-Dihydroxy-4-methylcyclohexa-3,5-diene-1-carboxylate + NADP+ (R05291, EC 1.14.12.-). Catalysed by benzoate/toluate 1,2-dioxygenase subunit alpha: benA; benzoate/toluate 1,2-dioxygenase subunit beta: benB; benzoate/toluate 1,2-dioxygenase reductase component: benC.
- cis-1,2-Dihydroxy-4-methylcyclohexa-3,5-diene-1-carboxylate => 4-Methylcatechol. cis-1,2-Dihydroxy-4-methylcyclohexa-3,5-diene-1-carboxylate + NADP+ <=> 4-Methylcatechol + CO2 + NADPH + H+ (R05293, EC 1.3.1.67). Catalysed by dihydroxycyclohexadiene carboxylate dehydrogenase: IRJ34_09825.
- 2,3-Dihydroxytoluene => 2-Hydroxy-6-keto-2,4-heptadienoate. 2,3-Dihydroxytoluene + Oxygen <=> 2-Hydroxy-6-keto-2,4-heptadienoate (R04089, EC 1.13.11.2). Catalysed by catechol 2,3-dioxygenase: IRJ34_12330.

[Modules complete in this genome]
- Benzoate degradation, benzoate => catechol / methylbenzoate => methylcatechol (M00551)
